One carbon pool by folate - Chitinophaga pendula
KEGG pathway chf00670
Organism: Chitinophaga pendula (Prokaryotes > Bacteria > Bacteroidota > Chitinophaga)
Derived from the reference map by orthology, which does not show that the pathway is active here.
Only part of this genome's gene assignments is listed here.
Class: Metabolism > Metabolism of cofactors and vitamins

Methionine degradation (module M00035, partly present):
Step 1: L-Methionine => S-Adenosyl-L-methionine. Orthophosphate + Diphosphate + S-Adenosyl-L-methionine <=> ATP + L-Methionine + H2O (R00177, EC 2.5.1.6). Catalysed by S-adenosylmethionine synthetase: metK (KTO58_08475).
Step 2: S-Adenosyl-L-methionine => S-Adenosyl-L-homocysteine. Reaction R04858.
Step 3: S-Adenosyl-L-homocysteine => L-Homocysteine. S-Adenosyl-L-homocysteine + H2O <=> Adenosine + L-Homocysteine (R00192, EC 3.13.2.1). Catalysed by adenosylhomocysteinase: ahcY (KTO58_16510).
Step 4: L-Serine + L-Homocysteine => L-Cystathionine. L-Serine + L-Homocysteine <=> L-Cystathionine + H2O (R01290, EC 4.2.1.22). Catalysed by cystathionine beta-synthase: KTO58_08345.

C1-unit interconversion, prokaryotes (module M00140, partly present):
Step 1: Tetrahydrofolate <=> 5,10-Methylenetetrahydrofolate. 5,10-Methylenetetrahydrofolate + Glycine + H2O <=> Tetrahydrofolate + L-Serine (R00945, EC 2.1.2.1). Catalysed by glycine hydroxymethyltransferase: KTO58_27005.
Step 2: 5,10-Methylenetetrahydrofolate <=> 5,10-Methenyltetrahydrofolate. 5,10-Methylenetetrahydrofolate + NADP+ <=> 5,10-Methenyltetrahydrofolate + NADPH (R01220, EC 1.5.1.5). Catalysed by methylenetetrahydrofolate dehydrogenase (NADP+) / methenyltetrahydrofolate cyclohydrolase: folD (KTO58_00370).
Step 3: 5,10-Methenyltetrahydrofolate <=> 10-Formyltetrahydrofolate. 5,10-Methenyltetrahydrofolate + H2O <=> 10-Formyltetrahydrofolate + H+ (R01655, EC 3.5.4.9). Catalysed by methylenetetrahydrofolate dehydrogenase (NADP+) / methenyltetrahydrofolate cyclohydrolase: folD.
Step 4: 10-Formyltetrahydrofolate <=> Tetrahydrofolate. Reaction R00943.

Further reactions:
5-Methyltetrahydrofolate <=> Tetrahydrofolate. 5-Methyltetrahydrofolate + L-Homocysteine <=> Tetrahydrofolate + L-Methionine (R00946, EC 2.1.1.13). Catalysed by 5-methyltetrahydrofolate--homocysteine methyltransferase: KTO58_23060, metH (KTO58_23065).
Tetrahydrofolate <=> 5,10-Methylenetetrahydrofolate. [Protein]-S8-aminomethyldihydrolipoyllysine + Tetrahydrofolate <=> Dihydrolipoylprotein + 5,10-Methylenetetrahydrofolate + Ammonia (R04125, EC 2.1.2.10). Catalysed by glycine cleavage system T protein (aminomethyltransferase): gcvT (KTO58_24590).
5,10-Methylenetetrahydrofolate <=> Dihydrofolate. dUMP + 5,10-Methylenetetrahydrofolate <=> Dihydrofolate + dTMP (R02101, EC 2.1.1.45). Catalysed by thymidylate synthase: KTO58_16195.
Dihydrofolate <=> Tetrahydrofolate. Tetrahydrofolate + NAD+ <=> Dihydrofolate + NADH + H+ (R00936, EC 1.5.1.3). Catalysed by dihydrofolate reductase: KTO58_16190.
Dihydrofolate <=> Tetrahydrofolate. Tetrahydrofolate + NADP+ <=> Dihydrofolate + NADPH + H+ (R00939, EC 1.5.1.3). Catalysed by dihydrofolate reductase: KTO58_16190.
5,10-Methylenetetrahydrofolate => 5-Methyltetrahydrofolate. 5-Methyltetrahydrofolate + NAD+ <=> 5,10-Methylenetetrahydrofolate + NADH + H+ (R07168, EC 1.5.1.54). Catalysed by methylenetetrahydrofolate reductase (NADH): metF (KTO58_23225).
5,10-Methenyltetrahydrofolate => Folinic acid. Folinic acid <=> 5,10-Methenyltetrahydrofolate + H2O (R02300, EC 2.1.2.10). Catalysed by glycine cleavage system T protein (aminomethyltransferase): gcvT.
5,10-Methenyltetrahydrofolate => Tetrahydrofolate. 5'-Phosphoribosylglycinamide + 5,10-Methenyltetrahydrofolate + H2O <=> 5'-Phosphoribosyl-N-formylglycinamide + Tetrahydrofolate (R04326, EC 2.1.2.2). Catalysed by phosphoribosylglycinamide formyltransferase 1: purN (KTO58_25130).
10-Formyltetrahydrofolate => Tetrahydrofolate. 10-Formyltetrahydrofolate + H2O <=> Formate + Tetrahydrofolate (R00944, EC 3.5.1.10). Catalysed by formyltetrahydrofolate deformylase: purU (KTO58_16775).
10-Formyltetrahydrofolate <=> Tetrahydrofolate. 10-Formyltetrahydrofolate + 5'-Phosphoribosylglycinamide <=> Tetrahydrofolate + 5'-Phosphoribosyl-N-formylglycinamide (R04325, EC 2.1.2.2). Catalysed by phosphoribosylglycinamide formyltransferase 1: purN.
10-Formyltetrahydrofolate <=> Tetrahydrofolate. 10-Formyltetrahydrofolate + 1-(5'-Phosphoribosyl)-5-amino-4-imidazolecarboxamide <=> Tetrahydrofolate + 1-(5'-Phosphoribosyl)-5-formamido-4-imidazolecarboxamide (R04560, EC 2.1.2.3). Catalysed by phosphoribosylaminoimidazolecarboxamide formyltransferase / IMP cyclohydrolase: purH (KTO58_22830).
Folate => Tetrahydrofolate. Tetrahydrofolate + 2 NAD+ <=> Folate + 2 NADH + 2 H+ (R00937, EC 1.5.1.3). Catalysed by dihydrofolate reductase: KTO58_16190.
Folate => Tetrahydrofolate. Tetrahydrofolate + 2 NADP+ <=> Folate + 2 NADPH + 2 H+ (R00940, EC 1.5.1.3). Catalysed by dihydrofolate reductase: KTO58_16190.
Folate <=> Dihydrofolate. Dihydrofolate + NAD+ <=> Folate + NADH + H+ (R02235, EC 1.5.1.3). Catalysed by dihydrofolate reductase: KTO58_16190.
Folate <=> Dihydrofolate. Dihydrofolate + NADP+ <=> Folate + NADPH + H+ (R02236, EC 1.5.1.3). Catalysed by dihydrofolate reductase: KTO58_16190.

Other genes on the map:
gcvP (KTO58_17205): aminomethyl-transferring glycine dehydrogenase [K00281; EC 1.4.4.2]
lpdA (KTO58_03720): dihydrolipoyl dehydrogenase [K00382; EC 1.8.1.4]
lpdA (KTO58_03945): dihydrolipoyl dehydrogenase [K00382; EC 1.8.1.4]
lpdA (KTO58_28075): dihydrolipoyl dehydrogenase [K00382; EC 1.8.1.4]
gcvH (KTO58_25640): glycine cleavage system H protein [K02437]

Modules complete in this genome:
Tetrahydrofolate biosynthesis, GTP => THF (M00126)
Glycine cleavage system (M00621)
